MapMan bin: Protein biosynthesis > aminoacyl-tRNA synthetase activities > glutamate-tRNA ligase
Species: Fragaria vesca
Database: MapMan bin assignment (PLAZA 5.0)
Identifier: 17.2.7
Parent bin: Protein biosynthesis > aminoacyl-tRNA synthetase activities

Genes assigned to this bin (4):
FvH4_5g29940, FvH4_2g14910, FvH4_6g08750, FvH4_1g07040
